# Lipid metabolism > lipid degradation > phospholipase activities > phospholipase A2 activities

Organism: Acer truncatum
Source: MapMan bin assignment (PLAZA 5.0)

Lipid metabolism > lipid degradation > phospholipase activities > phospholipase A2 activities > phospholipase A2 (sPLA2) (1):
- Atru.chr13.2636

Lipid metabolism > lipid degradation > phospholipase activities > phospholipase A2 activities > phospholipase A2 (pPLA2-I) (2):
Atru.chr10.2177, Atru.chr10.2178

Lipid metabolism > lipid degradation > phospholipase activities > phospholipase A2 activities > phospholipase A2 (pPLA2-II) (2):
Atru.chr3.409 Atru.chr3.408

Lipid metabolism > lipid degradation > phospholipase activities > phospholipase A2 activities > phospholipase A2 (pPLA2-III) (4):
Atru.chr10.650 Atru.chr12.741 Atru.chr12.763 Atru.chr5.1444

Identifier: 5.7.2.2
Parent bin: Lipid metabolism > lipid degradation > phospholipase activities
Child terms with annotated genes: Lipid metabolism > lipid degradation > phospholipase activities > phospholipase A2 activities > phospholipase A2 (sPLA2) (1); Lipid metabolism > lipid degradation > phospholipase activities > phospholipase A2 activities > phospholipase A2 (pPLA2-I) (2); Lipid metabolism > lipid degradation > phospholipase activities > phospholipase A2 activities > phospholipase A2 (pPLA2-II) (2); Lipid metabolism > lipid degradation > phospholipase activities > phospholipase A2 activities > phospholipase A2 (pPLA2-III) (4)
